One subsystem of AGORA2 Sphingosinicella microcystinivorans B9, a genome-scale metabolic model of Sphingosinicella microcystinivorans B9, version 2.01: 3 reactions and 3 genes.

1. DUTP Diphosphatase, EC 3.6.1.-, 3.6.1.23, 3.6.1.9
   dUTP + Water -> dUMP + proton + Diphosphate  (cytosol)
   Genes: Sphingosinicella_microcystinivorans_B9__.RAST.CDS.1447

2. 5-Nucleotidase (dUMP), EC 3.1.3.5, 3.1.3.89
   dUMP + Water -> Deoxyuridine + hydrogenphosphate  (cytosol)
   Genes: Sphingosinicella_microcystinivorans_B9__.RAST.CDS.1028

3. P1,P4-Bis(5-nucleosyl)-tetraphosphate nucleotidohydrolase, EC 3.6.1.17
   Water + P1,P4-Bis(5-uridyl) tetraphosphate; UppppU <-> 2 proton + UMP + UTP  (cytosol)
   Genes: Sphingosinicella_microcystinivorans_B9__.RAST.CDS.645

Genes: Sphingosinicella_microcystinivorans_B9__.RAST.CDS.1447, Sphingosinicella_microcystinivorans_B9__.RAST.CDS.1028, Sphingosinicella_microcystinivorans_B9__.RAST.CDS.645

Subsystem: Pyrimidine catabolism